Path2Models BMID000000142767: Lysine degradation
Organism: Burkholderia phenoliruptrix BR3459a
10 reactions and 26 genes.
The model assigns no subsystems; reactions are grouped by the KEGG pathway of their KEGG reaction, so a group may be only a fragment of its pathway. Arrows are two-way because the pipeline did not curate directions.

1. (S)-3-Hydroxybutanoyl-CoA hydro-lyase, EC 4.2.1.-, 4.2.1.116, 4.2.1.17, 4.2.1.55
   H2O + crotonoyl-CoA(4-) <-> (S)-3-hydroxybutanoyl-CoA(4-)  (intracellular)
   Genes: BUPH_04110 or BUPH_06219
   KEGG R03026

2. (S)-3-Hydroxybutanoyl-CoA:NAD+ oxidoreductase, EC 1.1.1.157, 1.1.1.211, 1.1.1.35
   H(+) + NADH(2-) + acetoacetyl-CoA(4-) <-> (S)-3-hydroxybutanoyl-CoA(4-) + NAD(+)  (intracellular)
   Genes: BUPH_02203 or BUPH_02979 or BUPH_04267 or BUPH_00739 or BUPH_01414 or BUPH_05132
   KEGG R01975

3. 4-Trimethylammoniobutanal:NAD+ 1-oxidoreductase, EC 1.2.1.3, 1.2.1.47
   H2O + NAD(+) + 4-trimethylammoniobutanal <-> 2 H(+) + NADH(2-) + 4-(trimethylammonio)butanoate  (intracellular)
   Genes: BUPH_00975 or BUPH_01593 or BUPH_03901 or BUPH_05064 or BUPH_05335
   KEGG R03283

4. Butanoyl-CoA:(acceptor) 2,3-oxidoreductase, EC 1.3.1.44, 1.3.8.1, 1.3.99.2
   H(+) + NADH(2-) + crotonoyl-CoA(4-) <-> butanoyl-CoA + NAD(+)  (intracellular)
   Genes: BUPH_01941
   KEGG R01171

5. Acetyl-CoA:acetyl-CoA C-acetyltransferase, EC 2.3.1.16, 2.3.1.9
   CoA + acetoacetyl-CoA(4-) <-> 2 acetyl-CoA(4-)  (intracellular)
   Genes: BUPH_01938 or BUPH_02202 or BUPH_02258 or BUPH_02263 or BUPH_02481 or BUPH_04089
   KEGG R00238

6. L-2-aminoadipate:2-oxoglutarate aminotransferase, EC 2.6.1.39
   2-oxoglutarate + L-2-aminoadipate <-> 2-oxoadipate(2-) + L-glutamate  (intracellular)
   Genes: BUPH_05265
   KEGG R01939

7. 2-Oxoadipate:lipoamde 2-oxidoreductase(decarboxylating and acceptor-succinylating), EC 1.2.4.2
   2 H(+) + 2-oxoadipate(2-) + Enzyme N6-(lipoyl)lysine <-> CO(2) + [Dihydrolipoyllysine-residue succinyltransferase] S-glutaryldihydrolipoyllysine  (intracellular)
   Genes: BUPH_00932 or BUPH_01906
   KEGG R01940

8. Glutaryl-CoA:dihydrolipoamide S-succinyltransferase, EC 2.3.1.61
   dihydrolipoylprotein + glutaryl-CoA(5-) <-> CoA + [Dihydrolipoyllysine-residue succinyltransferase] S-glutaryldihydrolipoyllysine  (intracellular)
   Genes: BUPH_01907
   KEGG R02571

9. Glutaryl-CoA:(acceptor) 2,3-oxidoreductase (decarboxylating), EC 1.3.8.6, 1.3.99.7
   CO(2) + crotonoyl-CoA(4-) + a reduced electron-transfer flavoprotein <-> Electron-transferring flavoprotein + glutaryl-CoA(5-)  (intracellular)
   Genes: BUPH_04374
   KEGG R02488

10. D-Lysine:2-oxocarboxylate aminotransferase, EC 2.6.1.21
   a 2-oxocarboxylate + D-lysinium(1+) <-> a D-amino acid + 6-amino-2-oxohexanoic acid zwitterion  (intracellular)
   Genes: BUPH_04125
   KEGG R02851